One subsystem of EMBL GEMs Bacillus acidicola FJAT 2406, a genome-scale metabolic model of Bacillus acidicola FJAT 2406: 4 reactions and 8 genes.
The model file names no subsystems; reactions are grouped by the subsystem or pathway that their identifiers have in BiGG, VMH, KEGG or MetaCyc, so a group may be only a fragment of its pathway.

1. Methylglyoxal synthase, EC 4.2.3.3
   Dihydroxyacetone phosphate -> Methylglyoxal + Phosphate  (cytosol)
   Genes: WP_066262733.1 or WP_066267096.1 (can also be spontaneous)

2. Aldose reductase (methylglyoxal), EC 1.1.1.-
   H+ + Methylglyoxal + NADPH -> Acetol + NADP+  (cytosol)
   Genes: WP_066269096.1 or WP_083953007.1

3. Lactoylglutathione lyase, EC 4.4.1.5
   Reduced glutathione + Methylglyoxal -> (R)-S-Lactoylglutathione  (cytosol)
   Genes: WP_066269016.1 or WP_066269066.1

4. Hydroxyacylglutathione hydrolase, EC 3.1.2.6
   H2O + (R)-S-Lactoylglutathione -> Reduced glutathione + H+ + D-Lactate  (cytosol)
   Genes: WP_066262194.1 or WP_066263633.1

Genes: WP_066269096.1, WP_083953007.1, WP_066262194.1, WP_066263633.1, WP_066269016.1, WP_066269066.1, WP_066262733.1, WP_066267096.1

Subsystem: Methylglyoxal Metabolism